Lipopolysaccharide biosynthesis in Martelella lutilitoris

Class: Bacterial outer membrane biogenesis. Proteins placed by automatic annotation (unreviewed entries).

Member: 3-deoxy-8-phosphooctulonate synthase (EC 2.5.1.55). Genes: kdsA (FF124_13570, A0A5C4JPG7)
  D-arabinose 5-phosphate + phosphoenolpyruvate + H2O = 3-deoxy-alpha-D-manno-2-octulosonate-8-phosphate + phosphate [RHEA:14053]
